Target: Grm1
Organism: Mus musculus (translated from human by orthology)
Identifier: P97772
Protein name: Metabotropic glutamate receptor 1

Regulation collected from pathway and interaction resources:
1. Grm1 (Metabotropic glutamate receptor 1) acts on Grm1 [BioGRID, Cellinker, HINT, HPRD; PMID 10349865, 10945991, 11133983, 16410359, 24603153, 33278019, 11850456]
2. Prkca activates (majority of sources) or inhibits Grm1 [CA1, Cui2007, HPRD, NetworKIN, PhosphoPoint, PhosphoSite, SIGNOR, Wang, iPTMnet, phosphoELM; PMID 15305863, 10823959, 17570479]
3. Adora1 (Adenosine receptor A1) acts on Grm1 [Cellinker, HPRD, SPIKE; PMID 11278325, 16713569]
4. Efnb2 (Ephrin-B2) acts on Grm1 [CellTalkDB, Cellinker, EMBRACE, Fantom5, HPRD, Ramilowski2015, connectomeDB2020, iTALK; PMID 15745950]
5. Grk2 (G protein-coupled receptor kinase 2) acts on Grm1 [Cellinker, HPRD, PhosphoPoint; PMID 15870073]
6. Signalling regulators without a cited paper, each activates Grm1: Camk2a, Ccn1, Ppp3ca [KEGG]
7. Signalling regulators without a cited paper, each acts on Grm1: Prkcb, Prkcd, Prkce, Prkcg [HPRD, phosphoELM]
8. Signalling regulators without a cited paper, each inhibits Grm1: Sptbn2 [KEGG]; Trpc1 [Wang]
9. Ar (Androgen receptor) regulates transcription of Grm1 [HTRIdb; PMID 20610535]
10. Foxp3 (Forkhead box protein P3) regulates transcription of Grm1 [HTRIdb; PMID 20554955]
11. Nr1i2 (Nuclear receptor subfamily 1 group I member 2) induces transcription of Grm1 [HTRI, HTRIdb, DoRothEA confidence D; PMID 19129222]
12. Phosphorylation at Thr695 by Prkca [HPRD, KEA, SIGNOR, phosphoELM; PMID 10823959, 17570479]; Prkca [SIGNOR; PMID 10823959]; Prkcb [HPRD, phosphoELM]; Prkcg [HPRD, phosphoELM]; Prkcd [HPRD, phosphoELM]; Prkce [HPRD, phosphoELM]
13. Binding partners, no direction known: Dnm1 [CA1, Cui2007, Wang; PMID 12646135]; Gapdh [HPRD, SPIKE; PMID 9886087, 16713569]; Gapdh [HPRD, SPIKE; PMID 9886087, 16713569]; Gapdhrt2 [HPRD, SPIKE; PMID 9886087, 16713569]; Homer2 [CA1, Cui2007, HPRD, Wang; PMID 9808458]